# Protein biosynthesis > aminoacyl-tRNA synthetase activities > phenylalanine-tRNA ligase heterodimer > subunit alpha

Organism: Asparagus officinalis
Source: MapMan bin assignment (PLAZA 5.0)

Genes assigned to this bin (2):
- evm.TU.AsparagusV1_07.760.V1.1
- evm.TU.AsparagusV1_05.556.V1.1

Identifier: 17.2.16.1
Parent bin: Protein biosynthesis > aminoacyl-tRNA synthetase activities > phenylalanine-tRNA ligase heterodimer
